AGORA2 Corynebacterium pseudodiphtheriticum ERR2221235: Aminosugar metabolism
Organism: Corynebacterium pseudodiphtheriticum ERR2221235
10 reactions and 9 genes.

reaction | equation | compartment | EC | gene rule | PMID
AMANAPEr: N-acetylmannosamine 6-phosphate epimerase | N-acetyl-D-mannosamine 6-phosphate(2-) <-> N-acetyl-D-glucosamine 6-phosphate(2-) | cytosol | 5.1.3.9 | ERR2221235.contigs.RAST.CDS.867 | -
AGDC: N-Acetylglucosamine-6-Phosphate Deacetylase | N-acetyl-D-glucosamine 6-phosphate(2-) + H2O -> Acetate + D-Glucosamine 6-phosphate | cytosol | 3.5.1.25 | ERR2221235.contigs.RAST.CDS.870 | -
G6PDA: Glucosamine-6-Phosphate Deaminase | D-Glucosamine 6-phosphate + H2O -> D-Fructose 6-phosphate + Ammonium | cytosol | 3.5.99.6 | ERR2221235.contigs.RAST.CDS.871 | -
GF6PTA: Glutamine-Fructose-6-Phosphate Transaminase | D-Fructose 6-phosphate + L-glutamine -> D-Glucosamine 6-phosphate + L-glutamate | cytosol | 2.6.1.16 | ERR2221235.contigs.RAST.CDS.828 | -
UAGDP: UDP-N-Acetylglucosamine Diphosphorylase | N-Acetyl-D-glucosamine 1-phosphate + H+ + UTP -> Diphosphate + UDP-N-acetyl-alpha-D-glucosamine(2-) | cytosol | 2.7.7.23 | ERR2221235.contigs.RAST.CDS.2004 and ERR2221235.contigs.RAST.CDS.2004 | -
UAG2E: UDP-N-acetylglucosamine 2-epimerase | UDP-N-acetyl-alpha-D-glucosamine(2-) <-> UDP-N-acetyl-D-mannosamine | cytosol | 5.1.3.14 | - | -
UACMAMAT: beta-1,4-N-acetylmannosaminyltransferase | UDP-N-acetyl-D-mannosamine + Undecaprenyl diphospho N-acetyl-glucosamine <-> N-Acetyl-beta-D-mannosaminyl-1,4-N-acetyl-D- glucosaminyldiphosphoundecaprenol + H+ + UDP | cytosol | 2.4.1.187 | - | -
UAG4E: UDP-N-Acetylglucosamine 4-Epimerase | UDP-N-acetyl-alpha-D-glucosamine(2-) <-> UDP-N-acetyl-D-galactosamine(2-) | cytosol | 5.1.3.7 | ERR2221235.contigs.RAST.CDS.2212 or ERR2221235.contigs.RAST.CDS.1095 | -
UAGCVT_r: UDP-N-acetylglucosamine 1-carboxyvinyltransferase (EC 2.5.1.7) | Phosphoenolpyruvate + UDP-N-acetyl-alpha-D-glucosamine(2-) <-> phosphate + UDP-N-acetyl-3-O-(1-carboxyvinyl)-D-glucosamine | cytosol | 2.5.1.7 | ERR2221235.contigs.RAST.CDS.1232 | -
UDPGALM: UDPgalactopyranose mutase | UDP-D-galactose(2-) -> UDP-D-galacto-1,4-furanose | cytosol | 5.4.99.9 | ERR2221235.contigs.RAST.CDS.371 | -